L-valine biosynthesis in Phocaeicola massiliensis B84634 = Timone 84634 = DSM 17679 = JCM 13223

Class: Amino-acid biosynthesis. Proteins placed by automatic annotation (unreviewed entries).

Sub-pathway: L-valine from pyruvate
Step 1 of 4: acetolactate synthase (EC 2.2.1.6). Genes: HMPREF1534_00539 (U6RNZ2), HMPREF1534_00538 (U6RPP7)
  2 pyruvate + H(+) = (2S)-2-acetolactate + CO2 [RHEA:25249]
Step 3 of 4: dihydroxy-acid dehydratase (EC 4.2.1.9). Genes: ilvD (HMPREF1534_00537, U6RMN1)
  (2R,3R)-2,3-dihydroxy-3-methylpentanoate = (S)-3-methyl-2-oxopentanoate + H2O [RHEA:27694]
  (2R)-2,3-dihydroxy-3-methylbutanoate = 3-methyl-2-oxobutanoate + H2O [RHEA:24809]
Step 4 of 4: branched-chain-amino-acid transaminase (EC 2.6.1.42). Genes: HMPREF1534_00126 (U6RSA7)
  L-isoleucine + 2-oxoglutarate = (S)-3-methyl-2-oxopentanoate + L-glutamate [RHEA:24801]
  L-valine + 2-oxoglutarate = 3-methyl-2-oxobutanoate + L-glutamate [RHEA:24813]
  L-leucine + 2-oxoglutarate = 4-methyl-2-oxopentanoate + L-glutamate [RHEA:18321]

Not placed at a step:
Other members. Genes: HMPREF1534_00541 (U6RMD3)
